# Porphyrin metabolism - Streptomyces violaceoruber
KEGG pathway svu00860
Organism: Streptomyces violaceoruber (Prokaryotes > Bacteria > Actinomycetota > Streptomyces)
Projected from a reference pathway through KEGG orthologs, so not all of it need apply to this organism.
Class: Metabolism > Metabolism of cofactors and vitamins

[Heme biosynthesis, plants and bacteria, glutamate => heme (module M00121, complete in this genome)]
Step 1: L-Glutamate => L-Glutamyl-tRNA(Glu). tRNA(Glu) + L-Glutamate + ATP <=> L-Glutamyl-tRNA(Glu) + Diphosphate + AMP (R05578, EC 6.1.1.17). Catalysed by glutamyl-tRNA synthetase: B1H20_26365.
Step 2: L-Glutamyl-tRNA(Glu) => (S)-4-Amino-5-oxopentanoate. L-Glutamyl-tRNA(Glu) + NADPH + H+ <=> (S)-4-Amino-5-oxopentanoate + tRNA(Glu) + NADP+ (R04109, EC 1.2.1.70). Catalysed by glutamyl-tRNA reductase: B1H20_20085.
Step 3: (S)-4-Amino-5-oxopentanoate => 5-Aminolevulinate. 5-Aminolevulinate <=> (S)-4-Amino-5-oxopentanoate (R02272, EC 5.4.3.8). Catalysed by glutamate-1-semialdehyde 2,1-aminomutase: B1H20_02190, B1H20_13930.
Step 4: 5-Aminolevulinate => Porphobilinogen. 2 5-Aminolevulinate <=> Porphobilinogen + 2 H2O (R00036, EC 4.2.1.24). Catalysed by porphobilinogen synthase: B1H20_20100.
Step 5: Porphobilinogen => Hydroxymethylbilane. 4 Porphobilinogen + H2O <=> Hydroxymethylbilane + 4 Ammonia (R00084, EC 2.5.1.61). Catalysed by hydroxymethylbilane synthase: B1H20_16185, B1H20_20090.
Step 6: Hydroxymethylbilane => Uroporphyrinogen III. Hydroxymethylbilane <=> Uroporphyrinogen III + H2O (R03165, EC 4.2.1.75). Catalysed by uroporphyrinogen-III synthase: B1H20_11920; uroporphyrinogen III methyltransferase / synthase: B1H20_20095.
Step 7: Uroporphyrinogen III => Coproporphyrinogen III. Uroporphyrinogen III <=> Coproporphyrinogen III + 4 CO2 (R03197, EC 4.1.1.37). Catalysed by uroporphyrinogen decarboxylase: B1H20_28570.
Step 8: Coproporphyrinogen III => Protoporphyrinogen IX. Coproporphyrinogen III + 2 S-Adenosyl-L-methionine <=> Protoporphyrinogen IX + 2 CO2 + 2 L-Methionine + 2 5'-Deoxyadenosine (R06895, EC 1.3.98.3). Catalysed by oxygen-independent coproporphyrinogen III oxidase: B1H20_31645.
Step 9: Protoporphyrinogen IX => Protoporphyrin. Protoporphyrinogen IX + 3 Oxygen <=> Protoporphyrin + 3 Hydrogen peroxide (R03222, EC 1.3.3.4). Catalysed by protoporphyrinogen/coproporphyrinogen III oxidase: B1H20_28600.
Step 10: Protoporphyrin => Heme. Protoporphyrin + Fe2+ <=> Heme + 2 H+ (R00310, EC 4.98.1.1). Catalysed by protoporphyrin/coproporphyrin ferrochelatase: B1H20_27670.

[Cobalamin biosynthesis, cobyrinate a,c-diamide => cobalamin (module M00122, complete in this genome)]
Step 1: Cob(II)yrinate a,c diamide => Adenosyl cobyrinate a,c diamide. 2 ATP + 2 Cob(II)yrinate a,c diamide + [Reduced NADPH---hemoprotein reductase] <=> 2 Triphosphate + 2 Adenosyl cobyrinate a,c diamide + [Oxidized NADPH---hemoprotein reductase] (R12184, EC 2.5.1.17). Catalysed by cob(I)alamin adenosyltransferase: B1H20_25270; cob(I)alamin adenosyltransferase: B1H20_06275.
Step 2: Adenosyl cobyrinate a,c diamide => Adenosyl cobyrinate hexaamide. Adenosyl cobyrinate a,c diamide + 4 L-Glutamine + 4 ATP + 4 H2O <=> Adenosyl cobyrinate hexaamide + 4 L-Glutamate + 4 Orthophosphate + 4 ADP (R05225, EC 6.3.5.10). Catalysed by adenosylcobyric acid synthase: B1H20_06265.
Step 3: Adenosyl cobyrinate hexaamide => Adenosyl cobinamide. ATP + Adenosyl cobyrinate hexaamide + (R)-1-Aminopropan-2-ol <=> ADP + Orthophosphate + Adenosyl cobinamide (R07302, EC 6.3.1.10). Catalysed by adenosylcobinamide-phosphate synthase: B1H20_06260.
Step 4: Adenosyl cobinamide => Adenosyl cobinamide phosphate. Adenosyl cobinamide + ATP <=> Adenosyl cobinamide phosphate + ADP (R05221, EC 2.7.1.156). Catalysed by adenosylcobinamide kinase / adenosylcobinamide-phosphate guanylyltransferase: B1H20_07745. Alternatively: Adenosyl cobinamide + GTP <=> Adenosyl cobinamide phosphate + GDP (R06558, EC 2.7.1.156). Catalysed by adenosylcobinamide kinase / adenosylcobinamide-phosphate guanylyltransferase: B1H20_07745.
- Alternative to steps 3-4: Adenosyl cobyrinate hexaamide => Adenosyl cobinamide phosphate. Adenosyl cobyrinate hexaamide + D-1-Aminopropan-2-ol O-phosphate + ATP <=> Adenosyl cobinamide phosphate + ADP + Orthophosphate (R06529, EC 6.3.1.10). Catalysed by adenosylcobinamide-phosphate synthase: B1H20_06260.
Step 5: Adenosyl cobinamide phosphate => Adenosine-GDP-cobinamide. Adenosyl cobinamide phosphate + GTP <=> Adenosine-GDP-cobinamide + Diphosphate (R05222, EC 2.7.7.62). Catalysed by adenosylcobinamide kinase / adenosylcobinamide-phosphate guanylyltransferase: B1H20_07745.
Step 6: New starting compound: Dimethylbenzimidazole => N1-(5-Phospho-alpha-D-ribosyl)-5,6-dimethylbenzimidazole. Nicotinate D-ribonucleotide + Dimethylbenzimidazole <=> Nicotinate + N1-(5-Phospho-alpha-D-ribosyl)-5,6-dimethylbenzimidazole + H+ (R04148, EC 2.4.2.21). Catalysed by nicotinate-nucleotide--dimethylbenzimidazole phosphoribosyltransferase: B1H20_04710, B1H20_07750.
Step 7: N1-(5-Phospho-alpha-D-ribosyl)-5,6-dimethylbenzimidazole => alpha-Ribazole. N1-(5-Phospho-alpha-D-ribosyl)-5,6-dimethylbenzimidazole + H2O <=> alpha-Ribazole + Orthophosphate (R04594, EC 3.1.3.73). Catalysed by ribonuclease H / adenosylcobalamin/alpha-ribazole phosphatase: B1H20_08380.
Step 8: Adenosine-GDP-cobinamide + alpha-Ribazole => Cobamide coenzyme. Cobamide coenzyme + GMP <=> Adenosine-GDP-cobinamide + alpha-Ribazole (R05223, EC 2.7.8.26). Catalysed by adenosylcobinamide-GDP ribazoletransferase: B1H20_07765.

[Heme biosynthesis, bacteria, glutamyl-tRNA => coproporphyrin III => heme (module M00926, complete in this genome)]
Step 1: L-Glutamyl-tRNA(Glu) => (S)-4-Amino-5-oxopentanoate. Reaction R04109 (B1H20_20085), as in step 2 of module M00121.
Step 2: (S)-4-Amino-5-oxopentanoate => 5-Aminolevulinate. Reaction R02272 (B1H20_02190, B1H20_13930), as in step 3 of module M00121.
Step 3: 5-Aminolevulinate => Porphobilinogen. Reaction R00036 (B1H20_20100), as in step 4 of module M00121.
Step 4: Porphobilinogen => Hydroxymethylbilane. Reaction R00084 (B1H20_16185, B1H20_20090), as in step 5 of module M00121.
Step 5: Hydroxymethylbilane => Uroporphyrinogen III. Reaction R03165 (B1H20_11920, B1H20_20095), as in step 6 of module M00121.
Step 6: Uroporphyrinogen III => Coproporphyrinogen III. Reaction R03197 (B1H20_28570), as in step 7 of module M00121.
Step 7: Coproporphyrinogen III => Coproporphyrin III. Coproporphyrinogen III + 3 Oxygen <=> Coproporphyrin III + 3 Hydrogen peroxide (R04178, EC 1.3.3.15). Catalysed by protoporphyrinogen/coproporphyrinogen III oxidase: B1H20_28600.
Step 8: Coproporphyrin III => Fe-coproporphyrin III. Fe-coproporphyrin III + 2 H+ <=> Coproporphyrin III + Fe2+ (R11329, EC 4.99.1.9). Catalysed by protoporphyrin/coproporphyrin ferrochelatase: B1H20_27670.
Step 9: Fe-coproporphyrin III => Heme. Fe-coproporphyrin III + 2 Hydrogen peroxide <=> Heme + 2 CO2 + 4 H2O (R11522, EC 1.3.98.5). Catalysed by hydrogen peroxide-dependent heme synthase: B1H20_28605.

[Siroheme biosynthesis, glutamyl-tRNA => siroheme (module M00846, complete in this genome)]
Step 1: L-Glutamyl-tRNA(Glu) => (S)-4-Amino-5-oxopentanoate. Reaction R04109 (B1H20_20085), as in step 2 of module M00121.
Step 2: (S)-4-Amino-5-oxopentanoate => 5-Aminolevulinate. Reaction R02272 (B1H20_02190, B1H20_13930), as in step 3 of module M00121.
Step 3: 5-Aminolevulinate => Porphobilinogen. Reaction R00036 (B1H20_20100), as in step 4 of module M00121.
Step 4: Porphobilinogen => Hydroxymethylbilane. Reaction R00084 (B1H20_16185, B1H20_20090), as in step 5 of module M00121.
Step 5: Hydroxymethylbilane => Uroporphyrinogen III. Reaction R03165 (B1H20_11920, B1H20_20095), as in step 6 of module M00121.
Step 6: Uroporphyrinogen III => Precorrin 2. 2 S-Adenosyl-L-methionine + Uroporphyrinogen III <=> 2 S-Adenosyl-L-homocysteine + Precorrin 2 (R03194, EC 2.1.1.107). Catalysed by uroporphyrin-III C-methyltransferase / precorrin-2 dehydrogenase / sirohydrochlorin ferrochelatase: B1H20_04705; uroporphyrinogen III methyltransferase / synthase: B1H20_20095.
Step 7: Precorrin 2 => Sirohydrochlorin. Precorrin 2 + NAD+ <=> Sirohydrochlorin + NADH + H+ (R03947, EC 1.3.1.76). Catalysed by uroporphyrin-III C-methyltransferase / precorrin-2 dehydrogenase / sirohydrochlorin ferrochelatase: B1H20_04705.
Step 8: Sirohydrochlorin => Siroheme. Siroheme + 2 H+ <=> Fe2+ + Sirohydrochlorin (R02864, EC 4.99.1.4). Catalysed by uroporphyrin-III C-methyltransferase / precorrin-2 dehydrogenase / sirohydrochlorin ferrochelatase: B1H20_04705.

[Cobalamin biosynthesis, aerobic, uroporphyrinogen III => precorrin 2 => cobyrinate a,c-diamide (module M00925, partly present)]
Step 1: Uroporphyrinogen III => Precorrin 2. Reaction R03194 (B1H20_04705, B1H20_20095), as in step 6 of module M00846.
Step 2: Precorrin 2 => Precorrin 3A. S-Adenosyl-L-methionine + Precorrin 2 <=> S-Adenosyl-L-homocysteine + Precorrin 3A + H+ (R03948, EC 2.1.1.130). Catalysed by precorrin-2 C20-methyltransferase / precorrin-3B C17-methyltransferase: B1H20_18010.
Step 3: Precorrin 3A => Precorrin 3B. Precorrin 3A + Oxygen + NADH + H+ <=> Precorrin 3B + NAD+ + H2O (R05217, EC 1.14.13.83). Catalysed by precorrin-3B synthase: B1H20_18020.
Step 4: Precorrin 3B => Precorrin 4. S-Adenosyl-L-methionine + Precorrin 3B <=> S-Adenosyl-L-homocysteine + Precorrin 4 (R05180, EC 2.1.1.131). Catalysed by precorrin-2 C20-methyltransferase / precorrin-3B C17-methyltransferase: B1H20_18010.
Step 5: Precorrin 4 => Precorrin 5. S-Adenosyl-L-methionine + Precorrin 4 <=> S-Adenosyl-L-homocysteine + Precorrin 5 (R05181, EC 2.1.1.133). Catalysed by precorrin-4/cobalt-precorrin-4 C11-methyltransferase: B1H20_17965.
Step 6: Precorrin 5 => Precorrin 6X. Precorrin 6X + Acetate + S-Adenosyl-L-homocysteine <=> Precorrin 5 + S-Adenosyl-L-methionine + H2O (R05219, EC 2.1.1.152). Catalysed by precorrin-6A synthase: B1H20_30125.
Step 7: Precorrin 6X => Precorrin 6Y. Precorrin 6Y + NADP+ <=> Precorrin 6X + NADPH + H+ (R05150, EC 1.3.1.54). Catalysed by precorrin-6A/cobalt-precorrin-6A reductase: B1H20_18005.
Step 8: Precorrin 6Y => Precorrin 8X. 2 S-Adenosyl-L-methionine + Precorrin 6Y <=> 2 S-Adenosyl-L-homocysteine + Precorrin 8X + CO2 (R05149, EC 2.1.1.132). Catalysed by precorrin-6B C5,15-methyltransferase / cobalt-precorrin-6B C5,C15-methyltransferase: B1H20_04715, B1H20_17960.
Step 9: Precorrin 8X <=> Hydrogenobyrinate (R05177, EC 5.4.99.61). Catalysed by precorrin-8X/cobalt-precorrin-8 methylmutase: cobH (B1H20_18015).
Step 10: Hydrogenobyrinate => Hydrogenobyrinate a,c diamide. Hydrogenobyrinate + 2 L-Glutamine + 2 ATP + 2 H2O <=> Hydrogenobyrinate a,c diamide + 2 Orthophosphate + 2 L-Glutamate + 2 ADP (R05224, EC 6.3.5.9). Catalysed by cobyrinic acid a,c-diamide synthase: B1H20_06280.
Step 11: Hydrogenobyrinate a,c diamide => Cob(II)yrinate a,c diamide. Hydrogenobyrinate a,c diamide + Cobalt ion + ATP + H2O <=> Cob(II)yrinate a,c diamide + Orthophosphate + ADP + H+ (R05227, EC 6.6.1.2). Catalysed by cobaltochelatase CobN: B1H20_18025.

[Further reactions]
- Cobalt-sirohydrochlorin => Cobalt-factor III. Cobalt-sirohydrochlorin + S-Adenosyl-L-methionine <=> Cobalt-factor III + S-Adenosyl-L-homocysteine (R05808, EC 2.1.1.151). Catalysed by precorrin-2 C20-methyltransferase / precorrin-3B C17-methyltransferase: B1H20_18010.
- Cobalt-precorrin 4 => Cobalt-precorrin 5A. Cobalt-precorrin 4 + S-Adenosyl-L-methionine <=> Cobalt-precorrin 5A + S-Adenosyl-L-homocysteine (R05810, EC 2.1.1.271). Catalysed by precorrin-4/cobalt-precorrin-4 C11-methyltransferase: B1H20_17965.
- Cobalt-precorrin 5B => Cobalt-precorrin 6. Cobalt-precorrin 5B + S-Adenosyl-L-methionine <=> Cobalt-precorrin 6 + S-Adenosyl-L-homocysteine (R07773, EC 2.1.1.195). Catalysed by cobalt-precorrin-5B (C1)-methyltransferase: B1H20_18000.
- Cobalt-precorrin 6 => Cobalt-dihydro-precorrin 6. Cobalt-precorrin 6 + NADH + H+ <=> Cobalt-dihydro-precorrin 6 + NAD+ (R05812, EC 1.3.1.106). Catalysed by precorrin-6A/cobalt-precorrin-6A reductase: B1H20_18005.
- Cobalt-dihydro-precorrin 6 => Cobalt-precorrin 7. Cobalt-dihydro-precorrin 6 + S-Adenosyl-L-methionine <=> Cobalt-precorrin 7 + S-Adenosyl-L-homocysteine + CO2 (R07774, EC 2.1.1.196). Catalysed by precorrin-6B C5,15-methyltransferase / cobalt-precorrin-6B C5,C15-methyltransferase: B1H20_04715, B1H20_17960.
- Cobalt-precorrin 7 => Cobalt-precorrin 8. Cobalt-precorrin 7 + S-Adenosyl-L-methionine <=> Cobalt-precorrin 8 + S-Adenosyl-L-homocysteine (R07775, EC 2.1.1.289). Catalysed by precorrin-6B C5,15-methyltransferase / cobalt-precorrin-6B C5,C15-methyltransferase: B1H20_04715, B1H20_17960.
- Cobalt-precorrin 8 <=> Cobyrinate (R05814, EC 5.4.99.60). Catalysed by precorrin-8X/cobalt-precorrin-8 methylmutase: cobH.
- Cobyrinate => Cob(II)yrinate a,c diamide. Cobyrinate + 2 L-Glutamine + 2 ATP + 2 H2O <=> Cob(II)yrinate a,c diamide + 2 L-Glutamate + 2 ADP + 2 Orthophosphate (R05815, EC 6.3.5.11). Catalysed by cobyrinic acid a,c-diamide synthase: B1H20_06280.
- Cob(I)yrinate a,c diamide => Adenosyl cobyrinate a,c diamide. Cob(I)yrinate a,c diamide + ATP <=> Adenosyl cobyrinate a,c diamide + Triphosphate (R05220, EC 2.5.1.17). Catalysed by cob(I)alamin adenosyltransferase: B1H20_25270; cob(I)alamin adenosyltransferase: B1H20_06275.
- Uroporphyrinogen I => Coproporphyrinogen I. Uroporphyrinogen I <=> Coproporphyrinogen I + 4 CO2 (R04972, EC 4.1.1.37). Catalysed by uroporphyrinogen decarboxylase: B1H20_28570.
- Protoporphyrin => Magnesium protoporphyrin. ATP + Protoporphyrin + Magnesium cation + H2O <=> ADP + Orthophosphate + Magnesium protoporphyrin + 2 H+ (R03877, EC 6.6.1.1). Catalysed by magnesium chelatase subunit D: B1H20_06270.
- Fe2+ => Fe3+. Oxygen + 4 Fe2+ + 4 H+ <=> 4 Fe3+ + 2 H2O (R00078, EC 1.16.3.1). Catalysed by bacterioferritin: B1H20_07480; multicopper oxidase: B1H20_08130.
- Biliverdin => Bilirubin. Bilirubin + Oxidised coenzyme F420-(gamma-Glu)n <=> Biliverdin + Reduced coenzyme F420-(gamma-Glu)n (R12481, EC 1.3.98.-). Catalysed by F420H(2)-dependent biliverdin reductase: B1H20_15705.
- Heme => Heme O. Heme + H2O + trans,trans-Farnesyl diphosphate <=> Heme O + Diphosphate (R07411, EC 2.5.1.141). Catalysed by heme o synthase: B1H20_06510.
- Heme => Biliverdin + Fe2+. Heme + 6 Reduced ferredoxin + 3 Oxygen + 6 H+ <=> Biliverdin + Fe2+ + CO + 6 Oxidized ferredoxin + 3 H2O (R11579, EC 1.14.15.20). Catalysed by heme oxygenase (biliverdin-producing, ferredoxin): B1H20_08215.
- Cob(I)alamin => Cobamide coenzyme. ATP + Cob(I)alamin <=> Triphosphate + Cobamide coenzyme (R01492, EC 2.5.1.17). Catalysed by cob(I)alamin adenosyltransferase: B1H20_25270; cob(I)alamin adenosyltransferase: B1H20_06275.
- Cobinamide => Adenosyl cobinamide. ATP + Cobinamide <=> Triphosphate + Adenosyl cobinamide (R07268, EC 2.5.1.17). Catalysed by cob(I)alamin adenosyltransferase: B1H20_25270; cob(I)alamin adenosyltransferase: B1H20_06275.

[Other genes on the map]
- B1H20_06500: cytochrome
- [EC:6.6.1.1]

[Modules complete in this genome]
- Heme biosynthesis, plants and bacteria, glutamate => heme (M00121)
- Cobalamin biosynthesis, cobyrinate a,c-diamide => cobalamin (M00122)
- Siroheme biosynthesis, glutamyl-tRNA => siroheme (M00846)
- Heme biosynthesis, bacteria, glutamyl-tRNA => coproporphyrin III => heme (M00926)
